Lipoate biosynthesis in Methyloversatilis RAC08

Genome GCF_001713355.1 (Betaproteobacteria); 2 of 3 orthologous groups present.

- LipA, Lipoate synthase (COG0320; EC 2.8.1.8): BSY238_RS06560 (WP_069040507.1, 316 aa), BSY238_RS09560 (WP_069038931.1, 320 aa)
- LipB, Lipoate-protein ligase B (COG0321; EC 2.3.1.181): BSY238_RS09565 (WP_069038932.1, 213 aa)
Not found in this genome: LplA (COG0095)
